L-serine biosynthesis in Conchiformibius steedae

Class: Amino-acid biosynthesis. Proteins placed by automatic annotation (unreviewed entries).

Sub-pathway: L-serine from 3-phospho-D-glycerate
Step 2 of 3: phosphoserine transaminase (EC 2.6.1.52). Genes: serC (EII21_09655, A0A3P2A2V3)
  O-phospho-L-serine + 2-oxoglutarate = 3-phosphooxypyruvate + L-glutamate [RHEA:14329]
  4-(phosphooxy)-L-threonine + 2-oxoglutarate = (R)-3-hydroxy-2-oxo-4-phosphooxybutanoate + L-glutamate [RHEA:16573]
Step 3 of 3: phosphoserine phosphatase (EC 3.1.3.3). Genes: serB (EII21_02415, A0A3P2AC99)
  O-phospho-L-serine + H2O = L-serine + phosphate [RHEA:21208]
  O-phospho-D-serine + H2O = D-serine + phosphate [RHEA:24873]
